EMBL GEMs Mobilibacterium timonense Marseille P3194: Murein Biosynthesis
Organism: Mobilibacterium timonense Marseille P3194
8 reactions and 5 genes.
The model file names no subsystems; reactions are grouped by the subsystem or pathway that their identifiers have in BiGG, VMH, KEGG or MetaCyc, so a group may be only a fragment of its pathway.

1. Murein polymerizing transglycosylase (MPTG)
   2 Undecaprenyl-diphospho-N-acetylmuramoyl-(N-acetylglucosamine)-L-ala-D-glu-meso-2,6-diaminopimeloyl-D-ala-D-ala [cytosol] => 2 H+ [cytosol] + 2 Undecaprenyl diphosphate [cytosol] + Two linked disacharide pentapeptide murein units (uncrosslinked, middle of chain) [periplasm]
   Genes: WP_077390867.1 or WP_077390940.1 or WP_077391084.1

2. Murein crosslinking transpeptidase 1A:(A2pm->D-ala) (periplasm) (MCTP1App)
   Two linked disacharide pentapeptide murein units (uncrosslinked, middle of chain) => D-Alanine + Two disacharide linked murein units, pentapeptide crosslinked tetrapeptide (A2pm->D-ala) (middle of chain)  (periplasm)
   Genes: WP_077390867.1 or WP_077391257.1

3. Murein D,D-carboxypeptidase (murein5px4p) (periplasm) (MDDCP1pp), EC 3.4.16.4
   H2O + Two disacharide linked murein units, pentapeptide crosslinked tetrapeptide (A2pm->D-ala) (middle of chain) => D-Alanine + Two disacharide linked murein units, tetrapeptide corsslinked tetrapeptide (A2pm->D-ala) (middle of chain)  (periplasm)
   Genes: WP_077389691.1

4. Murein D,D-carboxypeptidase (murein5p5p) (periplasm) (MDDCP3pp), EC 3.4.16.4
   H2O + Two linked disacharide pentapeptide murein units (uncrosslinked, middle of chain) => D-Alanine + Two linked disacharide pentapeptide and tetrapeptide murein units (uncrosslinked, middle of chain)  (periplasm)
   Genes: WP_077389691.1

5. Murein D,D-carboxypeptidase (murein5p4p) (periplasm) (MDDCP4pp), EC 3.4.16.4
   H2O + Two linked disacharide pentapeptide and tetrapeptide murein units (uncrosslinked, middle of chain) => D-Alanine + Two linked disacharide tetrapeptide murein units (uncrosslinked, middle of chain)  (periplasm)
   Genes: WP_077389691.1

6. Murein polymerizing transglycosylase 2 (three linked units) (MPTG2)
   Undecaprenyl-diphospho-N-acetylmuramoyl-(N-acetylglucosamine)-L-ala-D-glu-meso-2,6-diaminopimeloyl-D-ala-D-ala [cytosol] + Two linked disacharide pentapeptide murein units (uncrosslinked, middle of chain) [periplasm] => H+ [cytosol] + Undecaprenyl diphosphate [cytosol] + Three linked disacharide pentapeptide murein units (uncrosslinked, middle of chain) [periplasm]
   Genes: WP_077390867.1

7. Murein crosslinking transpeptidase 1A:(A2pm->D-ala) (periplasm) (MCTP2App)
   Three linked disacharide pentapeptide murein units (uncrosslinked, middle of chain) => 2 D-Alanine + Three disacharide linked murein units (pentapeptide crosslinked tetrapeptide (A2pm->D-ala) tetrapeptide corsslinked tetrapeptide (A2pm->D-ala)) (middle of chain)  (periplasm)
   Genes: WP_077390867.1 or WP_077391257.1

8. Murein D,D-carboxypeptidase (murein5px4px4p) (periplasm) (MDDCP2pp), EC 3.4.16.4
   H2O + Three disacharide linked murein units (pentapeptide crosslinked tetrapeptide (A2pm->D-ala) tetrapeptide corsslinked tetrapeptide (A2pm->D-ala)) (middle of chain) => D-Alanine + Three disacharide linked murein units (tetrapeptide crosslinked tetrapeptide (A2pm->D-ala) & tetrapeptide corsslinked tetrapeptide (A2pm->D-ala)) (middle of chain)  (periplasm)
   Genes: WP_077389691.1